Cofactor and Prosthetic Group Biosynthesis in Streptomyces griseoruber NRRL B 1818
Subsystem of EMBL GEMs Streptomyces griseoruber NRRL B 1818, a genome-scale metabolic model of Streptomyces griseoruber NRRL B 1818. It holds 127 reactions and 127 genes.
The model file names no subsystems; reactions are grouped by the subsystem or pathway that their identifiers have in BiGG, VMH, KEGG or MetaCyc, so a group may be only a fragment of its pathway.

1. 4-amino-4-deoxychorismate synthase (ADCS), EC 2.6.1.85
   Chorismate + L-Glutamine → 4-amino-4-deoxychorismate + L-Glutamate  (cytosol)
   Genes: WP_055634220.1 and WP_055636216.1

2. 4-aminobenzoate synthase (ADCL), EC 4.1.3.38
   4-amino-4-deoxychorismate → 4-Aminobenzoate + H+ + Pyruvate  (cytosol)
   Genes: WP_055638049.1

3. Dihydropteroate synthase (DHPS2), EC 2.5.1.15
   4-Aminobenzoate + 6-hydroxymethyl-dihydropterin pyrophosphate → Dihydropteroate + Diphosphate  (cytosol)
   Genes: WP_055635251.1

4. Dihydrofolate synthase (DHFS), EC 6.3.2.17
   ATP + Dihydropteroate + L-Glutamate → ADP + 7,8-Dihydrofolate + H+ + Phosphate  (cytosol)
   Genes: WP_055631757.1

5. Dihydrofolate reductase (DHFR), EC 1.5.1.3
   7,8-Dihydrofolate + H+ + NADPH ⇌ NADP+ + 5,6,7,8-Tetrahydrofolate  (cytosol)
   Genes: WP_055635763.1

6. 1-deoxy-D-xylulose 5-phosphate synthase (DXPS), EC 2.2.1.7
   Glyceraldehyde 3-phosphate + H+ + Pyruvate → CO2 + 1-deoxy-D-xylulose 5-phosphate  (cytosol)
   Genes: WP_055634532.1

7. 1-deoxy-D-xylulose reductoisomerase (DXPRIi), EC 1.1.1.267
   1-deoxy-D-xylulose 5-phosphate + H+ + NADPH → 2-C-methyl-D-erythritol 4-phosphate + NADP+  (cytosol)
   Genes: WP_055634788.1

8. 2-C-methyl-D-erythritol 4-phosphate cytidylyltransferase (MEPCT), EC 2.7.7.60
   2-C-methyl-D-erythritol 4-phosphate + CTP + H+ → 4-(cytidine 5'-diphospho)-2-C-methyl-D-erythritol + Diphosphate  (cytosol)
   Genes: WP_055632590.1 or WP_055633200.1

9. 4-(cytidine 5'-diphospho)-2-C-methyl-D-erythritol kinase (CDPMEK), EC 2.7.1.148
   4-(cytidine 5'-diphospho)-2-C-methyl-D-erythritol + ATP → 2-phospho-4-(cytidine 5'-diphospho)-2-C-methyl-D-erythritol + ADP + H+  (cytosol)
   Genes: WP_055638144.1

10. 2-C-methyl-D-erythritol 2,4-cyclodiphosphate synthase (MECDPS), EC 4.6.1.12
   2-phospho-4-(cytidine 5'-diphospho)-2-C-methyl-D-erythritol → 2-C-methyl-D-erythritol 2,4-cyclodiphosphate + CMP  (cytosol)
   Genes: WP_055633199.1

11. 2C-methyl-D-erythritol 2,4 cyclodiphosphate dehydratase (MECDPDH2)
   2-C-methyl-D-erythritol 2,4-cyclodiphosphate + NADH → 1-hydroxy-2-methyl-2-(E)-butenyl 4-diphosphate + H2O + NAD+  (cytosol)
   Genes: WP_055637788.1

12. 1-hydroxy-2-methyl-2-(E)-butenyl 4-diphosphate reductase (dmpp) (DMPPS), EC 1.17.1.2
   H+ + 1-hydroxy-2-methyl-2-(E)-butenyl 4-diphosphate + NADH → Dimethylallyl diphosphate + H2O + NAD+  (cytosol)
   Genes: WP_030791486.1 or WP_079061636.1

13. Dimethylallyltranstransferase (DMATT), EC 2.5.1.1
   Dimethylallyl diphosphate + Isopentenyl diphosphate → Geranyl diphosphate + Diphosphate  (cytosol)
   Genes: WP_055635979.1 or WP_063788764.1 or WP_099054027.1

14. Geranyltranstransferase (GRTT), EC 2.5.1.10
   Geranyl diphosphate + Isopentenyl diphosphate → Farnesyl diphosphate + Diphosphate  (cytosol)
   Genes: WP_055635764.1 or WP_055635845.1 or WP_055635979.1 or WP_063788764.1

15. Octaprenyl pyrophosphate synthase (OCTDPS), EC 2.5.1.90
   Farnesyl diphosphate + 5 Isopentenyl diphosphate → All-trans-Octaprenyl diphosphate + 5 Diphosphate  (cytosol)
   Genes: WP_063788764.1

16. 1,4-dihydroxy-2-naphthoate octaprenyltransferase (DHNAOT4), EC 2.5.1.74
   1,4-Dihydroxy-2-naphthoate + H+ + All-trans-Octaprenyl diphosphate → 2-Demethylmenaquinol 8 + CO2 + Diphosphate  (cytosol)
   Genes: WP_055637798.1 and WP_055637799.1

17. S-adenosylmethione:2-demthylmenaquinole methyltransferase (menaquinone 8) (AMMQLT8), EC 2.1.1.163
   2-Demethylmenaquinol 8 + S-Adenosyl-L-methionine → S-Adenosyl-L-homocysteine + H+ + Menaquinol 8  (cytosol)
   Genes: WP_055631768.1 or WP_055635144.1 or WP_055635836.1

18. Undecaprenyl diphosphate synthase (UDCPDPS), EC 2.5.1, 2.5.1.31, 2.5.1.
   Farnesyl diphosphate + 8 Isopentenyl diphosphate → 8 Diphosphate + Undecaprenyl diphosphate  (cytosol)
   Genes: WP_079109096.1

19. Isopentenyl-diphosphate D-isomerase (IPDDI), EC 5.3.3.2
   Isopentenyl diphosphate ⇌ Dimethylallyl diphosphate  (cytosol)
   Genes: WP_055634854.1 or WP_055635855.1

20. 1-hydroxy-2-methyl-2-(E)-butenyl 4-diphosphate reductase (ipdp) (IPDPS), EC 1.17.1.2
   H+ + 1-hydroxy-2-methyl-2-(E)-butenyl 4-diphosphate + NADH → H2O + Isopentenyl diphosphate + NAD+  (cytosol)
   Genes: WP_030791486.1 or WP_079061636.1

21. Pyridoxine 5'-phosphate synthase (PDX5PS)
   1-deoxy-D-xylulose 5-phosphate + NAD+ + O-Phospho-4-hydroxy-L-threonine → CO2 + H+ + 2 H2O + NADH + Pyridoxine 5'-phosphate + Phosphate  (cytosol)

22. Pyridoxine 5'-phosphate oxidase (PDX5POi), EC 1.4.3.5
   O2 + Pyridoxine 5'-phosphate → Hydrogen peroxide + Pyridoxal 5'-phosphate  (cytosol)
   Genes: WP_099054169.1

23. D-alanine transaminase (ALATA_D2)
   D-Alanine + Pyridoxal 5'-phosphate → Pyridoxamine 5'-phosphate + Pyruvate  (cytosol)
   Genes: WP_055638562.1

24. Hypothetical enyme (HYPOE), EC 3.1.3.74
   H2O + Pyridoxamine 5'-phosphate → Phosphate + Pyridoxamine  (cytosol)

25. Pyridoxamine 5'-phosphate oxidase (PYAM5PO), EC 1.4.3.5
   H2O + O2 + Pyridoxamine 5'-phosphate → Hydrogen peroxide + Ammonium + Pyridoxal 5'-phosphate  (cytosol)
   Genes: WP_099054169.1

26. Alanine transaminase (ALATA_L2)
   L-Alanine + Pyridoxal 5'-phosphate → Pyridoxamine 5'-phosphate + Pyruvate  (cytosol)
   Genes: WP_055638562.1

27. Pyridoxal 5-phosphate phosphatase (PYDXPP), EC 3.1.3.74
   H2O + Pyridoxal 5'-phosphate → Phosphate + Pyridoxal  (cytosol)
   Genes: WP_055635361.1

28. Pyridoxal kinase (PYDXK), EC 2.7.1.35
   ATP + Pyridoxal → ADP + H+ + Pyridoxal 5'-phosphate  (cytosol)

29. Thiazole phosphate synthesis (THZPSN)
   ATP + L-Cysteine + 1-deoxy-D-xylulose 5-phosphate + L-Tyrosine → 4-Methyl-5-(2-phosphoethyl)-thiazole + L-Alanine + AMP + CO2 + H+ + H2O + Diphosphate + 4-Hydroxy-benzyl alcohol  (cytosol)
   Genes: WP_055639165.1

30. Thiamine-phosphate diphosphorylase (TMPPP), EC 2.5.1.3
   2-Methyl-4-amino-5-hydroxymethylpyrimidine diphosphate + 4-Methyl-5-(2-phosphoethyl)-thiazole + H+ → Diphosphate + Thiamin monophosphate  (cytosol)
   Genes: WP_055638237.1 or WP_099053970.1

31. Thiamine-phosphate kinase (TMPK), EC 2.7.4.16
   ATP + Thiamin monophosphate → ADP + Thiamine diphosphate  (cytosol)
   Genes: WP_055634321.1

32. Thiamin pyrophosphatase (TDP), EC 3.6.1.15
   H2O + Thiamine diphosphate → H+ + Phosphate + Thiamin monophosphate  (cytosol)
   Genes: WP_063788865.1

33. Acidphosphatase (THMDP), EC 3.1.3.2
   2 H2O + Thiamine diphosphate → H+ + 2 Phosphate + Thiamin  (cytosol)
   Genes: WP_055637764.1

34. Thiamine kinase (TMK), EC 2.7.1.89
   ATP + Thiamin → ADP + H+ + Thiamin monophosphate  (cytosol)

35. Gamma-glutamylcysteine synthetase (GLUCYS), EC 6.3.2.2
   ATP + L-Cysteine + L-Glutamate → ADP + Gamma-L-Glutamyl-L-cysteine + H+ + Phosphate  (cytosol)
   Genes: WP_055636020.1

36. Glutathione synthetase (GTHS), EC 6.3.2.3
   ATP + Gamma-L-Glutamyl-L-cysteine + Glycine → ADP + Reduced glutathione + H+ + Phosphate  (cytosol)

37. Formaldehyde glutathione ligase (spontaneous) (FALGTHLs), EC 4.4.1.22
   Formaldehyde + Reduced glutathione ⇌ Hydroxymethylglutathione  (cytosol)
   Genes: none (spontaneous)

38. Formaldehyde dehydrogenase (FALDH2), EC 1.1.1, 1.1.1.284
   Hydroxymethylglutathione + NAD+ ⇌ S-Formylglutathione + H+ + NADH  (cytosol)
   Genes: WP_055634837.1

39. S-Formylglutathione hydralase (SFGTHi), EC 3.1.2.12
   S-Formylglutathione + H2O → Formate + Reduced glutathione + H+  (cytosol)

40. Glutathione oxidoreductase (GTHOr), EC 1.8.1.7
   Oxidized glutathione + H+ + NADPH ⇌ 2 Reduced glutathione + NADP+  (cytosol)
   Genes: WP_055632276.1

41. Glutamyl-tRNA synthetase (GLUTRS), EC 6.1.1.24
   ATP + L-Glutamate + TRNA (Glu) → AMP + L-Glutamyl-tRNA(Glu) + Diphosphate  (cytosol)

42. Glutamyl-tRNA reductase (GLUTRR), EC 1.2.1.70
   L-Glutamyl-tRNA(Glu) + H+ + NADPH → L-Glutamate 1-semialdehyde + NADP+ + TRNA (Glu)  (cytosol)
   Genes: WP_055637485.1

43. Glutamate-1-semialdehyde aminotransferase (G1SAT), EC 5.4.3.8
   L-Glutamate 1-semialdehyde ⇌ 5-Amino-4-oxopentanoate  (cytosol)
   Genes: WP_055633730.1 or WP_063788694.1

44. Porphobilinogen synthase (PPBNGS), EC 4.2.1.24
   2 5-Amino-4-oxopentanoate → H+ + 2 H2O + Porphobilinogen  (cytosol)
   Genes: WP_055637490.1

45. Hydroxymethylbilane synthase (HMBS), EC 4.3.1.8
   H2O + 4 Porphobilinogen → Hydroxymethylbilane + 4 Ammonium  (cytosol)
   Genes: WP_055636722.1 or WP_055637486.1

46. Uroporphyrinogen-III synthase (UPP3S), EC 4.2.1.75
   Hydroxymethylbilane → H2O + Uroporphyrinogen III  (cytosol)
   Genes: WP_055637487.1 or WP_055638569.1

47. Uroporphyrinogen methyltransferase (UPP3MT), EC 2.1.1.107
   2 S-Adenosyl-L-methionine + Uroporphyrinogen III → 2 S-Adenosyl-L-homocysteine + Dihydrosirohydrochlorin + H+  (cytosol)
   Genes: WP_055633756.1

48. Sirohydrochlorin dehydrogenase (NAD) (SHCHD2), EC 1.3.1.76
   Dihydrosirohydrochlorin + NAD+ → H+ + NADH + Sirohydrochlorin  (cytosol)
   Genes: WP_055633756.1

49. Sirohydrochlorin ferrochelatase (SHCHF), EC 4.99.1.4
   Fe2+ + Sirohydrochlorin → 3 H+ + Siroheme  (cytosol)
   Genes: WP_055633756.1

50. SHCHD3
   Dihydrosirohydrochlorin + NAD+ → H+ + NADH + Sirohydrochlorin 2  (cytosol)
   Genes: WP_055633756.1

51. Uroporphyrinogen decarboxylase (uroporphyrinogen III) (UPPDC1), EC 4.1.1.37
   4 H+ + Uroporphyrinogen III → 4 CO2 + Coproporphyrinogen III  (cytosol)
   Genes: WP_055636966.1

52. Coproporphyrinogen oxidase (O2 required) (CPPPGO), EC 1.3.3.3
   Coproporphyrinogen III + 2 H+ + O2 → 2 CO2 + 2 H2O + Protoporphyrinogen IX  (cytosol)
   Genes: WP_055634282.1 or WP_055635511.1

53. Protoporphyrinogen oxidase (aerobic) (PPPGO), EC 1.3.3.4
   1.5 O2 + Protoporphyrinogen IX → 3 H2O + Protoporphyrin  (cytosol)
   Genes: WP_055632549.1 or WP_055636958.1

54. Ferrochelatase (FCLT), EC 4.99.1.1
   Fe2+ + Protoporphyrin → 2 H+ + Protoheme  (cytosol)
   Genes: WP_055633554.1

55. O-Phospho-4-hydroxy-L-threonine:2-oxoglutarate aminotransferase (OHPBAT), EC 2.6.1.52
   L-Glutamate + 2-Oxo-3-hydroxy-4-phosphobutanoate ⇌ 2-Oxoglutarate + O-Phospho-4-hydroxy-L-threonine  (cytosol)
   Genes: WP_055632493.1

56. 4-Hydroxy-L-threonine synthase (4HTHRS), EC 4.2.3.1
   H2O + O-Phospho-4-hydroxy-L-threonine → 4-Hydroxy-L-threonine + Phosphate  (cytosol)
   Genes: WP_055633761.1

57. S-adenosylmethione:2-demethylmenaquinone methyltransferase (AMMQT8_2)
   2-Demethylmenaquinone 8 + S-Adenosyl-L-methionine → S-Adenosyl-L-homocysteine + H+ + Menaquinone 8  (cytosol)
   Genes: WP_055631768.1 or WP_055635322.1

58. 4-amino-2-methyl-5-phosphomethylpyrimidine synthetase (AMPMS)
   5-amino-1-(5-phospho-D-ribosyl)imidazole + H2O → 4-Amino-2-methyl-5-phosphomethylpyrimidine + 2 Formate + 4 H+  (cytosol)
   Genes: WP_055636413.1

59. Phosphomethylpyrimidine kinase (PMPK), EC 2.7.4.7
   4-Amino-2-methyl-5-phosphomethylpyrimidine + ATP → 2-Methyl-4-amino-5-hydroxymethylpyrimidine diphosphate + ADP  (cytosol)
   Genes: WP_099053970.1

60. 2-Methyl-4-amino-5-hydroxymethylpyrimidine diphosphatase (2MAHMP)
   2-Methyl-4-amino-5-hydroxymethylpyrimidine diphosphate + H2O → 4-Amino-2-methyl-5-phosphomethylpyrimidine + H+ + Phosphate  (cytosol)
   Genes: WP_063788865.1

61. 4-amino-2-methyl-5-phosphomethylpyrimidine synthetase (AMPMS2)
   5-amino-1-(5-phospho-D-ribosyl)imidazole + H2O + NAD+ → 4-Amino-2-methyl-5-phosphomethylpyrimidine + 2 Formate + 3 H+ + NADH  (cytosol)
   Genes: WP_055636413.1

62. 5-amino-6-(5-phosphoribosylamino)uracil reductase (APRAUR), EC 1.1.1.193
   5-Amino-6-(5'-phosphoribosylamino)uracil + H+ + NADPH → 5-Amino-6-(5'-phosphoribitylamino)uracil + NADP+  (cytosol)

63. Pyrimidine phosphatase (PMDPHT), EC 3.1.3.-
   5-Amino-6-(5'-phosphoribitylamino)uracil + H2O → 4-(1-D-Ribitylamino)-5-aminouracil + Phosphate  (cytosol)

64. Riboflavin synthase (RBFSa), EC 2.5.1.78
   4-(1-D-Ribitylamino)-5-aminouracil + 3,4-dihydroxy-2-butanone 4-phosphate → 6,7-Dimethyl-8-(1-D-ribityl)lumazine + 2 H2O + Phosphate  (cytosol)
   Genes: WP_055636918.1 and WP_055636921.1

65. Riboflavin synthase (RBFSb), EC 2.5.1.9
   2 6,7-Dimethyl-8-(1-D-ribityl)lumazine → 4-(1-D-Ribitylamino)-5-aminouracil + Riboflavin  (cytosol)
   Genes: WP_055636918.1 and WP_055636921.1

66. Riboflavin kinase (RBFK), EC 2.7.1.26
   ATP + Riboflavin → ADP + FMN + H+  (cytosol)
   Genes: WP_055636779.1

67. FMN adenylyltransferase (FMNAT), EC 2.7.7.2
   ATP + FMN + H+ → FAD + Diphosphate  (cytosol)

68. FMN reductase (FMNRx), EC 1.5.1.42
   FMN + H+ + NADH → Reduced FMN + NAD+  (cytosol)
   Genes: WP_055631498.1 or WP_055637006.1 or WP_055637325.1 or WP_055638998.1

69. FMN reductase (FMNRx2), EC 1.5.1.39
   FMN + H+ + NADPH → Reduced FMN + NADP+  (cytosol)
   Genes: WP_055631498.1 or WP_055637325.1 or WP_055638998.1

70. Aspartate 1-decarboxylase (ASP1DC), EC 4.1.1.15
   L-Aspartate + H+ → Beta-Alanine + CO2  (cytosol)
   Genes: WP_055632275.1 or WP_055636657.1

71. Pantothenate synthase (PANTS), EC 6.3.2.1
   Beta-Alanine + ATP + (R)-Pantoate → AMP + H+ + (R)-Pantothenate + Diphosphate  (cytosol)
   Genes: WP_055632804.1 or WP_055636534.1

72. Pantothenate kinase (PNTK), EC 2.7.1.33
   ATP + (R)-Pantothenate → D-4'-Phosphopantothenate + ADP + H+  (cytosol)
   Genes: WP_055632808.1 or WP_079109141.1

73. Phosphopantothenate-cysteine ligase (PPNCL2), EC 6.3.2.5
   D-4'-Phosphopantothenate + CTP + L-Cysteine → N-((R)-4-Phosphopantothenoyl)-L-cysteine + CMP + H+ + Diphosphate  (cytosol)
   Genes: WP_055634999.1

74. Phosphopantothenoylcysteine decarboxylase (PPCDC), EC 4.1.1.36
   N-((R)-4-Phosphopantothenoyl)-L-cysteine + H+ → CO2 + Pantetheine 4'-phosphate  (cytosol)
   Genes: WP_055634999.1

75. Pantetheine-phosphate adenylyltransferase (PTPATi), EC 2.7.7.3
   ATP + H+ + Pantetheine 4'-phosphate → Dephospho-CoA + Diphosphate  (cytosol)
   Genes: WP_079061989.1

76. Dephospho-CoA kinase (DPCOAK), EC 2.7.1.24
   ATP + Dephospho-CoA → ADP + CoA + H+  (cytosol)
   Genes: WP_055637992.1

77. L-aspartate oxidase (ASPO5), EC 1.5.99
   L-Aspartate + Fumarate → H+ + Iminoaspartate + Succinate  (cytosol)
   Genes: WP_055632805.1

78. Quinolinate synthase (QULNS), EC 2.5.1.72
   Dihydroxyacetone phosphate + Iminoaspartate → 2 H2O + Phosphate + Quinolinate  (cytosol)
   Genes: WP_055633267.1

79. Nicotinate-nucleotide diphosphorylase (carboxylating) (NNDPR), EC 2.4.2.19
   2 H+ + 5-Phospho-alpha-D-ribose 1-diphosphate + Quinolinate → CO2 + Nicotinate D-ribonucleotide + Diphosphate  (cytosol)
   Genes: WP_055632806.1

80. Biotin synthase (BTS3r), EC 2.8.1.6
   Dethiobiotin + 2 Sulfur ⇌ Biotin + Hydrogen sulfide  (cytosol)
   Genes: WP_055633904.1

81. Cobinamide adenyltransferase (CBIAT), EC 2.5.1.17
   ATP + Cobinamide + H+ ⇌ Adenosyl cobinamide + Inorganic triphosphate  (cytosol)
   Genes: WP_055635686.1

82. Cob(I)alamin adenosyltransferase (CBLAT), EC 2.5.1.17
   ATP + Cob(I)alamin + H+ ⇌ Adenosylcobalamin + Inorganic triphosphate  (cytosol)
   Genes: WP_055635686.1

83. Cobinamide adenyltransferase (CBIAT_DELETE)
   ATP + Cobinamide + H2O → Adenosyl cobinamide + Phosphate + Diphosphate  (cytosol)

84. Cob(I)alamin adenosyltransferase (CBLAT_DELETE), EC 2.5.1.17
   ATP + Cob(I)alamin + H2O → Adenosylcobalamin + Phosphate + Diphosphate  (cytosol)

85. 3,4-Dihydroxy-2-butanone-4-phosphate synthase (DB4PS), EC 4.1.99.12
   D-Ribulose 5-phosphate → 3,4-dihydroxy-2-butanone 4-phosphate + Formate + H+  (cytosol)
   Genes: WP_055633338.1 or WP_055635926.1 or WP_055637707.1

86. 1-Deoxy-D-xylulose kinase (DXYLK), EC 2.7.1
   ATP + 1-deoxy-D-xylulose → ADP + 1-deoxy-D-xylulose 5-phosphate + H+  (cytosol)
   Genes: WP_055635283.1

87. Erythrose 4-phosphate dehydrogenase (E4PD), EC 1.2.1.72
   D-Erythrose 4-phosphate + H2O + NAD+ ⇌ 4-Phospho-D-erythronate + 2 H+ + NADH  (cytosol)
   Genes: WP_055634811.1

88. Erythronate 4-phosphate (4per) dehydrogenase (PERD), EC 1.1.1.290
   4-Phospho-D-erythronate + NAD+ ⇌ H+ + NADH + 2-Oxo-3-hydroxy-4-phosphobutanoate  (cytosol)
   Genes: WP_055635945.1

89. FAD reductase (FADRx), EC 1.5.1.45
   FAD + H+ + NADH → FADH2 + NAD+  (cytosol)
   Genes: WP_055635567.1

90. Glutathione hydralase (periplasmic) (GTHRDHpp), EC 3.4.19, 3.4.19.13
   Reduced glutathione + H2O → Cys-Gly + L-Glutamate  (periplasm)
   Genes: WP_055634568.1

91. GTP cyclohydrolase I (GTPCI), EC 3.5.4.16
   GTP + H2O → 2-Amino-4-hydroxy-6-(erythro-1,2,3-trihydroxypropyl)dihydropteridine triphosphate + Formate + H+  (cytosol)
   Genes: WP_055632428.1 or WP_055637907.1

92. Dihydroneopterin triphosphate pyrophosphatase (DNTPPA), EC 3.6.1.67
   2-Amino-4-hydroxy-6-(erythro-1,2,3-trihydroxypropyl)dihydropteridine triphosphate + H2O → Dihydroneopterin monophosphate + H+ + Diphosphate  (cytosol)
   Genes: WP_055635079.1 or WP_055635367.1 or WP_055636048.1

93. Dihydroneopterin monophosphate dephosphorylase (DNMPPA), EC 3.6.1.-
   Dihydroneopterin monophosphate + H2O → Dihydroneopterin + Phosphate  (cytosol)
   Genes: WP_055634505.1 or WP_055635367.1 or WP_055637738.1

94. Dihydroneopterin aldolase reversible (DHNPA2r), EC 4.1.2.25
   Dihydroneopterin ⇌ 6-hydroxymethyl dihydropterin + Glycolaldehyde  (cytosol)
   Genes: WP_055637910.1

95. 6-hydroxymethyl-dihydropterin pyrophosphokinase (HPPK2), EC 2.7.6.3
   6-hydroxymethyl dihydropterin + ATP → 6-hydroxymethyl-dihydropterin pyrophosphate + AMP + H+  (cytosol)
   Genes: WP_055637909.1

96. GTP diphosphokinase (GTPDPK), EC 2.7.6.5
   ATP + GTP → AMP + Guanosine 3'-diphosphate 5'-triphosphate + H+  (cytosol)
   Genes: WP_055633402.1

97. Guanosine 3'-diphosphate 5'-triphosphate 3'-diphosphatase (GDPTPDP), EC 3.1.7.2
   Guanosine 3'-diphosphate 5'-triphosphate + H2O → GTP + Diphosphate  (cytosol)
   Genes: WP_055636086.1

98. Guanosine-5'-triphosphate,3'-diphosphate diphosphatase (GTPDPDP), EC 3.6.1.40
   Guanosine 3'-diphosphate 5'-triphosphate + H2O → H+ + Phosphate + Guanosine 3',5'-bis(diphosphate)  (cytosol)
   Genes: WP_055631706.1

99. Guanosine-3',5'-bis(diphosphate) 3'-diphosphatase (PPGPPDP), EC 3.1.7.2
   H2O + Guanosine 3',5'-bis(diphosphate) → GDP + Diphosphate  (cytosol)
   Genes: WP_055636086.1

100. Hydroxymethylpyrimidine kinase (ATP) (HMPK1), EC 2.7.1.49
   4-Amino-5-hydroxymethyl-2-methylpyrimidine + ATP → 4-Amino-2-methyl-5-phosphomethylpyrimidine + ADP + H+  (cytosol)
   Genes: WP_055638868.1 or WP_099053970.1

101. Isochorismate synthase (ICHORS), EC 5.4.4.2
   Chorismate ⇌ Isochorismate  (cytosol)

102. Isochorismatase (ICHORT), EC 3.3.2.1
   H2O + Isochorismate → 2,3-Dihydro-2,3-dihydroxybenzoate + Pyruvate  (cytosol)
   Genes: WP_055632948.1

103. 2,3-dihydro-2,3-dihydroxybenzoate dehydrogenase (DHBD), EC 1.3.1.28
   2,3-Dihydro-2,3-dihydroxybenzoate + NAD+ ⇌ 2,3-Dihydroxybenzoate + H+ + NADH  (cytosol)
   Genes: WP_055632249.1 or WP_055632527.1 or WP_055632947.1

104. 2,3-dihydroxybenzoate adenylate synthase (DHBS), EC 2.7.7.58
   2,3-Dihydroxybenzoate + ATP + H+ → (2,3-Dihydroxybenzoyl)adenylate + Diphosphate  (cytosol)

105. Enterochelin synthase (ENTCS)
   3 (2,3-Dihydroxybenzoyl)adenylate + 3 L-seryl-AMP → 6 AMP + Enterochelin + 9 H+  (cytosol)
   Genes: WP_055638613.1

106. 2,3-dihydroxybenzoate adenylate synthase (DHBSr), EC 2.7.7.58
   2,3-Dihydroxybenzoate + ATP → (2,3-Dihydroxybenzoyl)adenylate + Diphosphate  (cytosol)

107. Lipoyl(octanoyl) transferase (LIPOCT)
   H+ + Octanoyl-ACP (n-C8:0ACP) → Acyl carrier protein + Octanoate (protein bound)  (cytosol)
   Genes: WP_055637217.1

108. Lipoate synthase (LIPOS)
   [4Fe-4S] iron-sulfur cluster + 2 S-Adenosyl-L-methionine + H+ + NAD+ + Octanoate (protein bound) → [2Fe-2S] iron-sulfur cluster + 2 5'-Deoxyadenosine + 2 Fe2+ + Lipoate (protein bound) + 2 L-Methionine + NADH  (cytosol)
   Genes: WP_055637216.1

109. Biotin synthase (BTS5)
   [2Fe-2S] iron-sulfur cluster + S-Adenosyl-L-methionine + Dethiobiotin → [2Fe-1S] desulfurated iron-sulfur cluster + Biotin + 5'-Deoxyadenosine + H+ + L-Methionine  (cytosol)

110. ISC [2Fe-2S] regeneration (I2FE2SR)
   [2Fe-1S] desulfurated iron-sulfur cluster + IscS with bound sulfur + IscU scaffold protein → 4 H+ + IscS sulfur acceptor protein + IscU with bound [2Fe-2S] cluster  (cytosol)

111. ISC Cysteine desulfuration (ICYSDS)
   L-Cysteine + IscS sulfur acceptor protein → L-Alanine + IscS with bound sulfur  (cytosol)
   Genes: WP_055636690.1

112. ISC [2Fe-2S] Synthesis II (I2FE2SS2)
   FADH2 + 2 Fe2+ + 2 IscS with bound sulfur + IscU with bound [2Fe-2S] cluster → FAD + 6 H+ + 2 IscS sulfur acceptor protein + IscU with two bound [2Fe-2S] clusters  (cytosol)

113. ISC [4Fe-4S] Reduction (I4FE4SR)
   FADH2 + 2 H+ + IscU with two bound [2Fe-2S] clusters → FAD + IscU with bound [4Fe-4S] cluster  (cytosol)
   Genes: WP_055636908.1

114. ISC [4Fe-4S] Transfer (I4FE4ST)
   4 H+ + IscU with bound [4Fe-4S] cluster → [4Fe-4S] iron-sulfur cluster + IscU scaffold protein  (cytosol)
   Genes: WP_046727393.1 and WP_055636908.1

115. ISC [2Fe-2S] Transfer (I2FE2ST)
   4 H+ + IscU with bound [2Fe-2S] cluster → [2Fe-2S] iron-sulfur cluster + IscU scaffold protein  (cytosol)
   Genes: WP_046727393.1 and WP_055636908.1

116. 5'-deoxyadenosine nuclosidase (5DOAN)
   5'-Deoxyadenosine + H2O → 5'-deoxyribose + Adenine  (cytosol)

117. 3-methyl-2-oxobutanoate hydroxymethyltransferase (MOHMT), EC 2.1.2.11
   3-Methyl-2-oxobutanoate + H2O + 5,10-Methylenetetrahydrofolate → 2-Dehydropantoate + 5,6,7,8-Tetrahydrofolate  (cytosol)
   Genes: WP_055634038.1

118. 2-dehydropantoate 2-reductase (DPR), EC 1.1.1.169
   2-Dehydropantoate + H+ + NADPH → NADP+ + (R)-Pantoate  (cytosol)
   Genes: WP_055635624.1 or WP_055637392.1

119. NAD diphosphatase (NADDP), EC 3.6.1.9
   H2O + NAD+ → AMP + 2 H+ + NMN  (cytosol)
   Genes: WP_055636689.1 or WP_099054139.1

120. NMN nucleosidase (NMNN), EC 3.2.2.14
   H2O + NMN → H+ + Nicotinamide + Alpha-D-Ribose 5-phosphate  (cytosol)

121. Nicotinamidase (NNAM), EC 3.5.1.19
   H2O + Nicotinamide → Nicotinate + Ammonium  (cytosol)
   Genes: WP_055631680.1 or WP_055631717.1 or WP_055638025.1

122. NAD kinase (NADK), EC 2.7.1.23
   ATP + NAD+ → ADP + H+ + NADP+  (cytosol)
   Genes: WP_055632956.1 or WP_055635543.1

123. Nmn hydrolysis (NMNR), EC 3.1.3.5
   H2O + NMN → Phosphate + N Ribosylnicotinamide C11H15N2O5  (extracellular space)
   Genes: WP_055632427.1

124. Ribosylnicotinamide kinase (RNMK), EC 2.7.1.22
   ATP + N Ribosylnicotinamide C11H15N2O5 → ADP + H+ + NMN  (cytosol)
   Genes: WP_055635464.1

125. (L-seryl)adenylate synthase (SERASr)
   ATP + H+ + L-Serine ⇌ Diphosphate + L-seryl-AMP  (cytosol)
   Genes: WP_079062185.1

126. O-succinylbenzoate-CoA synthase (SUCBZS), EC 4.2.1.113
   2-Succinyl-6-hydroxy-2,4-cyclohexadiene-1-carboxylate → H2O + O-Succinylbenzoate  (cytosol)
   Genes: WP_055633503.1

127. O-succinylbenzoate-CoA ligase (SUCBZL), EC 6.2.1.26
   ATP + CoA + O-Succinylbenzoate → AMP + Diphosphate + O-Succinylbenzoyl-CoA  (cytosol)
   Genes: WP_055634582.1 or WP_063788649.1

Genes: WP_063788865.1, WP_055633761.1, WP_055638049.1, WP_055634220.1, WP_055636216.1, WP_055638562.1, WP_055631768.1, WP_055635144.1, WP_055635836.1, WP_055635322.1, WP_055636413.1, WP_055632275.1, WP_055636657.1, WP_055632805.1, WP_055633904.1, WP_055635686.1, WP_055638144.1, WP_055634282.1, WP_055635511.1, WP_055633338.1, WP_055635926.1, WP_055637707.1, WP_055632249.1, WP_055632527.1, WP_055632947.1, WP_055635763.1, WP_055631757.1, WP_055637798.1, WP_055637799.1, WP_055637910.1, WP_055635251.1, WP_055635979.1, WP_063788764.1, WP_099054027.1, WP_030791486.1, WP_079061636.1, WP_055634505.1, WP_055635367.1, WP_055637738.1, WP_055635079.1, WP_055636048.1, WP_055637992.1, WP_055635624.1, WP_055637392.1, WP_055634788.1, WP_055634532.1, WP_055635283.1, WP_055634811.1, WP_055638613.1, WP_055635567.1, WP_055634837.1, WP_055633554.1, WP_055631498.1, WP_055637006.1, WP_055637325.1, WP_055638998.1, WP_055633730.1, WP_063788694.1, WP_055636086.1, WP_055636020.1, WP_055637485.1, WP_055635764.1, WP_055635845.1, WP_055632276.1, WP_055634568.1, WP_055632428.1, WP_055637907.1, WP_055631706.1, WP_055633402.1, WP_055636722.1, WP_055637486.1, WP_055638868.1, WP_099053970.1, WP_055637909.1, WP_046727393.1, WP_055636908.1, WP_055632948.1, WP_055636690.1, WP_055634854.1, WP_055635855.1, WP_055637217.1, WP_055637216.1, WP_055637788.1, WP_055633199.1, WP_055632590.1, WP_055633200.1, WP_055634038.1, WP_055636689.1, WP_099054139.1, WP_055632956.1, WP_055635543.1, WP_055632427.1, WP_055631680.1, WP_055631717.1, WP_055638025.1, WP_055632806.1, WP_055632493.1, WP_055632804.1, WP_055636534.1, WP_099054169.1, WP_055635945.1, WP_055632808.1, WP_079109141.1, WP_055637490.1, WP_055634999.1, WP_055632549.1, WP_055636958.1, WP_079061989.1, WP_055635361.1, WP_055633267.1, WP_055636779.1, WP_055636918.1, WP_055636921.1, WP_055635464.1, WP_079062185.1, WP_055633756.1, WP_055634582.1, WP_063788649.1, WP_055633503.1, WP_055637764.1, WP_055639165.1, WP_055634321.1, WP_055638237.1, WP_079109096.1, WP_055637487.1, WP_055638569.1, WP_055636966.1